Isopentenyl diphosphate biosynthesis via DXP pathway in Leifsonia naganoensis

Class: Isoprenoid biosynthesis. Proteins placed by automatic annotation (unreviewed entries).

Sub-pathway: isopentenyl diphosphate from 1-deoxy-D-xylulose 5-phosphate
Step 1 of 6: 1-deoxy-D-xylulose-5-phosphate reductoisomerase (EC 1.1.1.267). Genes: dxr (HNR14_003776, A0A853DYV1)
  2-C-methyl-D-erythritol 4-phosphate + NADP(+) = 1-deoxy-D-xylulose 5-phosphate + NADPH + H(+) [RHEA:13717]
Step 3 of 6: 4-(cytidine 5'-diphospho)-2-C-methyl-D-erythritol kinase (EC 2.7.1.148). Genes: ispE (HNR14_003043, A0A853DPX9)
  4-CDP-2-C-methyl-D-erythritol + ATP = 4-CDP-2-C-methyl-D-erythritol 2-phosphate + ADP + H(+) [RHEA:18437]
Step 4 of 6: 2-C-methyl-D-erythritol 2,4-cyclodiphosphate synthase (EC 4.6.1.12); 2-C-methyl-D-erythritol 4-phosphate cytidylyltransferase (EC 2.7.7.60). Genes: ispDF (HNR14_002802, A0A853DW81)
  4-CDP-2-C-methyl-D-erythritol 2-phosphate = 2-C-methyl-D-erythritol 2,4-cyclic diphosphate + CMP [RHEA:23864]
  2-C-methyl-D-erythritol 4-phosphate + CTP + H(+) = 4-CDP-2-C-methyl-D-erythritol + diphosphate [RHEA:13429]
Step 5 of 6: (E)-4-hydroxy-3-methylbut-2-enyl-diphosphate synthase (flavodoxin) (EC 1.17.7.3). Genes: ispG (HNR14_003773, A0A853DS87)
  (2E)-4-hydroxy-3-methylbut-2-enyl diphosphate + oxidized [flavodoxin] + H2O + 2 H(+) = 2-C-methyl-D-erythritol 2,4-cyclic diphosphate + reduced [flavodoxin] [RHEA:43604]
Step 6 of 6: 4-hydroxy-3-methylbut-2-enyl diphosphate reductase (EC 1.17.7.4). Genes: ispH (HNR14_003132, A0A853DWW1)
  isopentenyl diphosphate + 2 oxidized [2Fe-2S]-[ferredoxin] + H2O = (2E)-4-hydroxy-3-methylbut-2-enyl diphosphate + 2 reduced [2Fe-2S]-[ferredoxin] + 2 H(+) [RHEA:24488]
  dimethylallyl diphosphate + 2 oxidized [2Fe-2S]-[ferredoxin] + H2O = (2E)-4-hydroxy-3-methylbut-2-enyl diphosphate + 2 reduced [2Fe-2S]-[ferredoxin] + 2 H(+) [RHEA:24825]
